Photosystem II in Stanieria cyanosphaera PCC 7437

Genome GCF_000317575.1 (Cyanobacteriota); 24 of 26 orthologous groups present.

- PsbA, Photosystem II reaction center D1, PsbA (COG5716): STA7437_RS03580 (WP_015192006.1, 360 aa), STA7437_RS05715 (WP_015192422.1, 352 aa), STA7437_RS09450 (WP_015193161.1, 360 aa), STA7437_RS15355 (WP_015194305.1, 360 aa), STA7437_RS23065 (WP_015212046.1, 347 aa)
- PsbB, Photosystem II reaction center chlorophyll a-binding protein CP47, PsbB (COG5717): STA7437_RS19645 (WP_015195135.1, 510 aa)
- PsbC, Photosystem II reaction center chlorophyll a-binding protein CP43, PsbC (COG5718): STA7437_RS05720 (WP_015192423.1, 460 aa)
- PsbE, Photosystem II cytochrome b559 alpha subunit, PsbE (COG5720): STA7437_RS21800 (WP_015195558.1, 81 aa)
- PsbF, Photosystem II cytochrome b559 beta chain, PsbF (COG5721): STA7437_RS21795 (WP_015195557.1, 44 aa)
- PsbH, Photosystem II reaction center 10 kDa phosphoprotein, PsbH (COG5722): STA7437_RS01570 (WP_015191614.1, 67 aa)
- PsbI, Photosystem II reaction center protein I, PsbI, oxygen-evolving center (COG5723): STA7437_RS25535 (WP_015194202.1, 38 aa)
- PsbJ, Photosystem II reaction center protein J, PsbJ (COG5724): STA7437_RS21785 (WP_015195555.1, 39 aa)
- PsbK, Photosystem II reaction center protein K, PsbK (COG5725): STA7437_RS04710 (WP_041619159.1, 45 aa)
- PsbL, Photosystem II reaction center protein L, PsbL (COG5726): STA7437_RS21790 (WP_015195556.1, 39 aa)
- PsbM, Photosystem II reaction center protein M, PsbM (COG5727): STA7437_RS25530 (WP_015194078.1, 36 aa)
- PsbN, Photosystem II reaction center protein N, PsbN (COG5728): STA7437_RS01575 (WP_015191615.1, 43 aa)
- PsbO, Photosystem II reaction center Mn-stabilizing protein, PsbO (COG5729): STA7437_RS07960 (WP_015192867.1, 276 aa)
- PsbP, Photosystem II reaction center protein P, PsbP (COG5730): STA7437_RS19065 (WP_015195017.1, 182 aa)
- PsbW, Photosystem II reaction center protein W, PsbW/Psb28/Ycf79 (COG5732): STA7437_RS19425 (WP_015195090.1, 111 aa)
- PsbX, Photosystem II reaction center protein X, PsbX (COG5733): STA7437_RS16425 (WP_015194514.1, 39 aa)
- PsbY, Photosystem II reaction center protein Y, PsbY (COG5734): STA7437_RS04150 (WP_015192120.1, 39 aa)
- PsbZ, Photosystem II reaction center protein Z, PsbZ/Ycf9 (COG5735): STA7437_RS16670 (WP_015194563.1, 62 aa)
- Psb27, Photosystem II reaction center 11 kD protein, Psb27 (COG5736): STA7437_RS00560 (WP_015191409.1, 134 aa)
- PsbU, Photosystem II 12 kDa extrinsic protein PsbU (COG5737): STA7437_RS09265 (WP_015193125.1, 138 aa)
- PsbV, Photosystem II cytochrome c550, PsbV (COG5738): STA7437_RS17370 (WP_015194696.1, 162 aa)
- PsbQ, Photosystem II oxygen-evolving enhancer PsbQ/CyanoQ (COG5739): STA7437_RS17155 (WP_015194654.1, 150 aa)
- THF1, Photosystem II biogenesis protein Psb29 (thylakoid formation protein THF1) (COG5740): STA7437_RS07505 (WP_015192780.1, 238 aa)
- Ycf12, Photosystem II subunit Psb30 (=Ycf12) (COG5741): STA7437_RS25395 (WP_015192295.1, 43 aa)
Not found in this genome: PsbD (COG5719), PsbT (COG5731)
